One subsystem of Path2Models BMID000000142146, a genome-scale metabolic model of Thiomonas sp. (strain 3As): 5 reactions and 7 genes.
The model assigns no subsystems; reactions are grouped by the KEGG pathway of their KEGG reaction, so a group may be only a fragment of its pathway. Arrows are two-way because the pipeline did not curate directions.

1. R03898, EC 4.2.1.35
   H2O + citraconate(2-) <=> D-erythro-3-methylmalate(2-)  (intracellular)
   Genes: leuD [THI_2705] or leuC [THI_2707]

2. (2R,3S)-3-methylmalate:NAD+ oxidoreductase, EC 1.1.1.85, 1.1.1.n5
   NADH(2-) + CO(2) + 2-oxobutanoate <=> D-erythro-3-methylmalate(2-) + NAD(+)  (intracellular)
   Genes: leuB [THI_2704]

3. (R)-2-Methylmalate hydro-lyase, EC 4.2.1.35
   H2O + citraconate(2-) <=> D-citramalate(2-)  (intracellular)
   Genes: leuD [THI_2705] or leuC [THI_2707]

4. pyruvate:pyruvate acetaldehydetransferase (decarboxylating), EC 2.2.1.6, 4.1.3.18
   H(+) + 2 pyruvate <=> CO(2) + 2-acetyllactate  (intracellular)
   Genes: ilvN [THI_2487] or THI_RS11410 [THI_2488]

5. Itaconate:CoA ligase (ADP-forming), EC 6.2.1.5
   CoA + itaconate(2-) + ATP <=> itaconyl-CoA(5-) + ADP + phosphate  (intracellular)
   Genes: sucC [THI_1045] or sucD [THI_1046]

Genes: leuD, leuC, leuB, ilvN, THI_RS11410, sucC, sucD

Subsystem: C5-Branched dibasic acid metabolism